Campylobacter jejuni ZH006
==========================

Carbohydrate-active enzymes of this genome, by CAZy family (locus or protein name [GenBank protein]).
Taxonomy ID: 197
Lineage: cellular organisms; Bacteria; Pseudomonadati; Campylobacterota; Epsilonproteobacteria; Campylobacterales; Campylobacteraceae; Campylobacter
Glycoside Hydrolases (GH) in 3 proteins; GlycosylTransferases (GT) in 22 proteins; Carbohydrate Esterases (CE) in 1 proteins; Carbohydrate-Binding Modules (CBM) in 1 proteins

GH23
  G3T46_04330 [QIW70102.1]
GH23+CBM50
  G3T46_03340 [QIW69935.1]
GHnc
  G3T46_07655 [QIW70711.1]
GT2
  G3T46_05810 [QIW70370.1]
  G3T46_05855 [QIW70375.1]
  G3T46_05770 (PglI) [QIW70362.1]
GT2+GT2
  G3T46_05805 [QIW70369.1]
GT4
  G3T46_07170 [QIW70622.1]
  G3T46_05765 (PglJ) [QIW70361.1]
  G3T46_05755 (PglA) [QIW70359.1]
  G3T46_05775 (PglH) [QIW70363.1]
GT9
  G3T46_05860 (WaaF) [QIW70376.1]
  G3T46_05795 (WaaC) [QIW70367.1]
GT10
  G3T46_07165 [QIW70621.1]
GT19
  G3T46_01370 [QIW69573.1]
GT28
  G3T46_05335 (MurG) [QIW70277.1]
GT30
  G3T46_03745 [QIW69997.1]
GT32
  G3T46_05815 [QIW70371.1]
GT42
  G3T46_05825 [QIW70372.1]
GT51
  G3T46_02680 [QIW69815.1]
GT66
  G3T46_05760 (PglB) [QIW70360.1]
GT107+GT107
  G3T46_07125 [QIW70614.1]
GT119
  G3T46_06495 [QIW70500.1]
  G3T46_05330 (FtsW) [QIW70276.1]
GTnc
  G3T46_06655 (PseG) [QIW70527.1]
CE11
  G3T46_00680 [QIW69447.1]